Pathway: Naphthalene degradation - Hungateiclostridiaceae bacterium KB18
KEGG pathway ruk00626
Organism: Hungateiclostridiaceae bacterium KB18 (Prokaryotes > Bacteria > Clostridia > unclassified Oscillospiraceae)
The steps and any description are KEGG's general ones. This genome's genes are matched to them by orthology.
Class: Metabolism > Xenobiotics biodegradation and metabolism

Reactions
  1-Hydroxymethylnaphthalene => 1-Naphthaldehyde. 1-Hydroxymethylnaphthalene + NAD+ <=> 1-Naphthaldehyde + NADH + H+ (R06917, EC 1.1.1.1). Catalysed by acetaldehyde dehydrogenase / alcohol dehydrogenase: A4V00_04285.
  (2-Naphthyl)methanol => 2-Naphthaldehyde. (2-Naphthyl)methanol + NAD+ <=> 2-Naphthaldehyde + NADH + H+ (R06927, EC 1.1.1.1). Catalysed by acetaldehyde dehydrogenase / alcohol dehydrogenase: A4V00_04285.
